Organism: Corynebacterium lipophiloflavum DSM 44291. Proteins placed by automatic annotation (unreviewed entries).

Sub-pathway: D-glyceraldehyde 3-phosphate and glycerone phosphate from D-glucose
Step 2 of 4: glucose-6-phosphate isomerase (EC 5.3.1.9). Genes: pgi (HMPREF0298_0604, C0XQ84)
  alpha-D-glucose 6-phosphate = beta-D-fructose 6-phosphate [RHEA:11816]
Step 3 of 4: 6-phosphofructokinase (EC 2.7.1.11). Genes: pfkA (HMPREF0298_0360, C0XPJ0)
  beta-D-fructose 6-phosphate + ATP = beta-D-fructose 1,6-bisphosphate + ADP + H(+) [RHEA:16109]
Step 4 of 4: fructose-bisphosphate aldolase (EC 4.1.2.13). Genes: fbaA (HMPREF0298_0166, C0XNZ6)
  beta-D-fructose 1,6-bisphosphate = D-glyceraldehyde 3-phosphate + dihydroxyacetone phosphate [RHEA:14729]

Sub-pathway: D-glyceraldehyde 3-phosphate from glycerone phosphate
Step 1 of 1: triose-phosphate isomerase (EC 5.3.1.1). Genes: tpiA (HMPREF0298_1537, C0XSW7)
  D-glyceraldehyde 3-phosphate = dihydroxyacetone phosphate [RHEA:18585]

Sub-pathway: pyruvate from D-glyceraldehyde 3-phosphate
Step 2 of 5: phosphoglycerate kinase (EC 2.7.2.3). Genes: pgk (HMPREF0298_1536, C0XSW6)
  (2R)-3-phosphoglycerate + ATP = (2R)-3-phospho-glyceroyl phosphate + ADP [RHEA:14801]
Step 3 of 5: phosphoglycerate mutase (2,3-diphosphoglycerate-dependent) (EC 5.4.2.11); phosphoglycerate mutase (2,3-diphosphoglycerate-independent) (EC 5.4.2.12). Genes: gpmA (HMPREF0298_2056, C0XUD6)
  (2R)-2-phosphoglycerate = (2R)-3-phosphoglycerate [RHEA:15901]
Step 4 of 5: phosphopyruvate hydratase (EC 4.2.1.11). Genes: eno (HMPREF0298_1124, C0XRQ4)
  (2R)-2-phosphoglycerate = phosphoenolpyruvate + H2O [RHEA:10164]
Step 5 of 5: pyruvate kinase (EC 2.7.1.40). Genes: pyk (HMPREF0298_1279, C0XS59)
  pyruvate + ATP = phosphoenolpyruvate + ADP + H(+) [RHEA:18157]

Not placed at a step:
Other members. Genes: fda (HMPREF0298_0812, C0XQU2)

Pathway: glycolysis (carbohydrate degradation) in Corynebacterium lipophiloflavum DSM 44291.
